One subsystem of EMBL GEMs Verrucomicrobium spinosum DSM 4136 JCM 18804, a genome-scale metabolic model of Verrucomicrobium spinosum DSM 4136 JCM 18804: 77 reactions and 4 genes.
The model file names no subsystems; reactions are grouped by the subsystem or pathway that their identifiers have in BiGG, VMH, KEGG or MetaCyc, so a group may be only a fragment of its pathway.

- 3 Hydroxyphenylacetic acid [extracellular space] <-> 3 Hydroxyphenylacetic acid [periplasm]. 3 hydroxyphenylacetic acid transport via diffusion extracellular to periplasm, encoded by WP_009961053.1.
- L-alanine-D-glutamate-meso-2,6-diaminoheptanedioate-D-alanine [extracellular space] <-> L-alanine-D-glutamate-meso-2,6-diaminoheptanedioate-D-alanine [periplasm]. LalaDgluMdapDala (pentapeptide) transport via diffusion (extracellular to periplasm), no gene assigned.
- Acetate [extracellular space] <-> Acetate [periplasm]. Acetate transport via diffusion (extracellular to periplasm), encoded by WP_081452454.1 or WP_081452822.1.
- Adenine [extracellular space] <-> Adenine [periplasm]. Adenine transport via diffusion (extracellular to periplasm), no gene assigned.
- Arsenite [extracellular space] <-> Arsenite [periplasm]. Arsenite transport via diffusion (extracellular to periplasm), no gene assigned.
- L-Aspartate [extracellular space] <-> L-Aspartate [periplasm]. L-aspartate transport via diffusion (extracellular to periplasm), no gene assigned.
- Butanesulfonate [extracellular space] <-> Butanesulfonate [periplasm]. Butanesulfonate transport via diffusion (extracellular to periplasm), encoded by WP_081452454.1 or WP_081452822.1.
- Butyrate (n-C4:0) [extracellular space] <-> Butyrate (n-C4:0) [periplasm]. Butyrate transport via diffusion (extracellular to periplasm), encoded by WP_081452454.1 or WP_081452822.1.
- Calcium [extracellular space] <-> Calcium [periplasm]. Calcium (Ca+2) transport via diffusion (extracellular to periplasm) (EC 3.6.3.8), encoded by WP_081452454.1 or WP_081452822.1.
- Cadmium [extracellular space] <-> Cadmium [periplasm]. Cadmium (Cd+2) transport via diffusion (extracellular to periplasm), encoded by WP_081452454.1 or WP_081452822.1.
- Chloride [extracellular space] <-> Chloride [periplasm]. Chloride (Cl-1) transport via diffusion (extracellular to periplasm), encoded by WP_081452454.1 or WP_081452822.1.
- CO2 [extracellular space] <-> CO2 [periplasm]. CO2 transport via diffusion (extracellular to periplasm), encoded by WP_081452454.1 or WP_081452822.1.
- Co2+ [extracellular space] <-> Co2+ [periplasm]. Cobalt (Co+2) transport via diffusion (extracellular to periplasm), encoded by WP_081452454.1 or WP_081452822.1.
- Cu2+ [extracellular space] <-> Cu2+ [periplasm]. Copper (Cu+2) transport via diffusion (extracellular to periplasm), encoded by WP_081452454.1 or WP_081452822.1.
- Cu+ [extracellular space] <-> Cu+ [periplasm]. Copper (Cu+1) transport via diffusion (extracellular to periplasm), encoded by WP_081452454.1 or WP_081452822.1.
- Cyanate [extracellular space] <-> Cyanate [periplasm]. Cyanate transport via diffusion (extracellular to periplasm), no gene assigned.
- D-Alanine [extracellular space] <-> D-Alanine [periplasm]. D-Alanine transport via diffusion (extracellular to periplasm), no gene assigned.
- D Arabinose [extracellular space] <-> D Arabinose [periplasm]. D-arabinose transport via diffusion (extracellular to periplasm), encoded by WP_009961053.1.
- D-Lactate [extracellular space] <-> D-Lactate [periplasm]. D-lactate transport via diffusion (extracellular to periplasm), no gene assigned.
- Ethanesulfonate [extracellular space] <-> Ethanesulfonate [periplasm]. Ethanesulfonate transport via diffusion (extracellular to periplasm), encoded by WP_081452454.1 or WP_081452822.1.
- Ethanol [extracellular space] <-> Ethanol [periplasm]. Ethanol transport via diffusion (extracellular to periplasm), encoded by WP_081452454.1 or WP_081452822.1.
- Fe2+ [extracellular space] <-> Fe2+ [periplasm]. Iron (II) transport via diffusion (extracellular to periplasm), encoded by WP_081452454.1 or WP_081452822.1.
- Fe3+ [extracellular space] <-> Fe3+ [periplasm]. Iron (III) transport via diffusion (extracellular to periplasm), encoded by WP_081452454.1 or WP_081452822.1.
- Formamide [extracellular space] <-> Formamide [periplasm]. Formamide transport via diffusion extracellular to periplasm, no gene assigned.
- D-Fructose [extracellular space] <-> D-Fructose [periplasm]. D-fructose transport via diffusion (extracellular to periplasm), no gene assigned.
- Fumarate [extracellular space] <-> Fumarate [periplasm]. Fumarate transport via diffusion (extracellular to periplasm), no gene assigned.
- D-Glucose 1-phosphate [extracellular space] <-> D-Glucose 1-phosphate [periplasm]. D-glucose 1-phosphate transport via diffusion, no gene assigned.
- Sn-Glycero-3-phosphoethanolamine [extracellular space] <-> Sn-Glycero-3-phosphoethanolamine [periplasm]. Glycero-3-phosphoethanolamine transport via diffusion (extracellular to periplasm), no gene assigned.
- Alpha-D-Galactose 1-phosphate [extracellular space] <-> Alpha-D-Galactose 1-phosphate [periplasm]. D-galactose 1-phosphate transport via diffusion (extracellular to periplasm), no gene assigned.
- L-Galactonate [extracellular space] <-> L-Galactonate [periplasm]. L-galactonate transport via diffusion (extracellular to periplasm), no gene assigned.
- D-Galactose [extracellular space] <-> D-Galactose [periplasm]. D-galactose transport via diffusion (extracellular to periplasm), no gene assigned.
- D-Galacturonate [extracellular space] <-> D-Galacturonate [periplasm]. D-galacturonate transport via diffusion (extracellular to periplasm), encoded by WP_081452454.1 or WP_081452822.1.
- D-Glucose [extracellular space] <-> D-Glucose [periplasm]. Glucose transport via diffusion (extracellular to periplasm), encoded by WP_009958592.1.
- D-Glucuronate [extracellular space] <-> D-Glucuronate [periplasm]. D-glucuronat transport via diffusion (extracellular to periplasm), encoded by WP_081452454.1 or WP_081452822.1.
- L-Glutamate [extracellular space] <-> L-Glutamate [periplasm]. L-glutamate transport via diffusion (extracellular to periplasm), no gene assigned.
- Glycerol [extracellular space] <-> Glycerol [periplasm]. Glycerol transport via diffusion (extracellular to periplasm), encoded by WP_009958592.1 or WP_081452454.1 or WP_081452822.1.
- Reduced glutathione [extracellular space] <-> Reduced glutathione [periplasm]. Glutathione transport via diffusion (extracellular to periplasm), no gene assigned.
- H2O [extracellular space] <-> H2O [periplasm]. H2O transport via diffusion (extracellular to periplasm), encoded by WP_081452454.1 or WP_081452822.1 (can also be spontaneous).
- H2 [extracellular space] <-> H2 [periplasm]. Hydrogen transport via diffusion (extracellular to periplasm), encoded by WP_081452454.1 or WP_081452822.1.
- H+ [extracellular space] <-> H+ [periplasm]. Proton transport via diffusion (extracellular to periplasm), encoded by WP_081452454.1 or WP_081452822.1.
- Hexanoate (n-C6:0) [extracellular space] <-> Hexanoate (n-C6:0) [periplasm]. Hexanoate transport via diffusion (extracellular to periplasm), no gene assigned.
- Hypoxanthine [extracellular space] <-> Hypoxanthine [periplasm]. Hypoxanthine transport via diffusion (extracellular to periplasm), encoded by WP_081452454.1 or WP_081452822.1.
- L-Isoleucine [extracellular space] <-> L-Isoleucine [periplasm]. L-isoleucine transport via diffusion (extracellular to periplasm), encoded by WP_081452454.1 or WP_081452822.1.
- Isethionic acid [extracellular space] <-> Isethionic acid [periplasm]. Isethionate transport via diffusion (extracellular to periplasm), encoded by WP_081452454.1 or WP_081452822.1.
- Potassium [extracellular space] <-> Potassium [periplasm]. Potassium transport via diffusion (extracellular to periplasm), encoded by WP_081452454.1 or WP_081452822.1.
- L-Leucine [extracellular space] <-> L-Leucine [periplasm]. L-leucine transport via diffusion (extracellular to periplasm), encoded by WP_081452454.1 or WP_081452822.1.
- L-Lactate [extracellular space] <-> L-Lactate [periplasm]. L-lactate transport via diffusion (extracellular to periplasm), no gene assigned.
- D-Malate [extracellular space] <-> D-Malate [periplasm]. D-Malate transport via diffusion (extracellular to periplasm), no gene assigned.
- L-Malate [extracellular space] <-> L-Malate [periplasm]. Malate transport via diffusion (extracellular to periplasm), no gene assigned.
- Melibiose [extracellular space] <-> Melibiose [periplasm]. Melibiose transport via diffusion (extracellular to periplasm), no gene assigned.
- Methanol [extracellular space] <-> Methanol [periplasm]. Methanol transport via diffusion (extracellular to periplasm), encoded by WP_081452454.1 or WP_081452822.1.
- Magnesium [extracellular space] <-> Magnesium [periplasm]. Magnesium (Mg+2) transport via diffusion (extracellular to periplasm), encoded by WP_081452454.1 or WP_081452822.1.
- Mn2+ [extracellular space] <-> Mn2+ [periplasm]. Manganese (Mn+2) transport via diffusion (extracellular to periplasm), encoded by WP_081452454.1 or WP_081452822.1.
- Molybdate [extracellular space] <-> Molybdate [periplasm]. Molybdate transport via diffusion (extracellular to periplasm), encoded by WP_081452454.1 or WP_081452822.1.
- Methanesulfonate [extracellular space] <-> Methanesulfonate [periplasm]. Methanesulfonate transport via diffusion (extracellular to periplasm), encoded by WP_081452454.1 or WP_081452822.1.
- Sodium [extracellular space] <-> Sodium [periplasm]. Sodium transport via diffusion (extracellular to periplasm), encoded by WP_081452454.1 or WP_081452822.1.
- Ammonium [extracellular space] <-> Ammonium [periplasm]. Ammonia transport via diffusion (extracellular to periplasm), encoded by WP_081452454.1 or WP_081452822.1 (can also be spontaneous).
- Nickel [extracellular space] <-> Nickel [periplasm]. Nickel transport via diffusion (extracellular to periplasm), encoded by WP_081452454.1 or WP_081452822.1.
- Nitrite [extracellular space] <-> Nitrite [periplasm]. Nitrite transport via diffusion (extracellular to periplasm), encoded by WP_081452454.1 or WP_081452822.1.
- Nitrate [extracellular space] <-> Nitrate [periplasm]. Nitrate transport via diffusion (extracellular to periplasm), encoded by WP_081452454.1 or WP_081452822.1.
- Oxaloacetate [extracellular space] <-> Oxaloacetate [periplasm]. Oxaloacetate transport via diffusion extracellular to periplasm (EC 5.3.2.2), no gene assigned.
- Orotate [extracellular space] <-> Orotate [periplasm]. Orotate transport via diffusion (extracellular to periplasm), no gene assigned.
- Phosphate [extracellular space] <-> Phosphate [periplasm]. Phosphate transport via diffusion (extracellular to periplasm), encoded by WP_081452454.1 or WP_081452822.1.
- Propionate (n-C3:0) [extracellular space] <-> Propionate (n-C3:0) [periplasm]. Propionate transport via diffusion, encoded by WP_081452454.1 or WP_081452822.1.
- Putrescine [extracellular space] <-> Putrescine [periplasm]. Putrescine transport via diffusion (extracellular to periplasm), no gene assigned.
- Pyruvate [extracellular space] <-> Pyruvate [periplasm]. Pyruvate transport via diffusion (extracellular to periplasm), encoded by WP_081452454.1 or WP_081452822.1.
- Raffinose [extracellular space] <-> Raffinose [periplasm]. Raffinose transport transport via diffusion extracellular to periplasm, encoded by WP_009961053.1.
- D-Ribose [extracellular space] <-> D-Ribose [periplasm]. Ribose transport via diffusion (extracellular to periplasm), no gene assigned.
- Sulfite [extracellular space] <-> Sulfite [periplasm]. Sulfite transport via diffusion (extracellular to periplasm), encoded by WP_081452454.1 or WP_081452822.1.
- Sulfate [extracellular space] <-> Sulfate [periplasm]. Sulfate transport via diffusion (extracellular to periplasm), encoded by WP_081452454.1 or WP_081452822.1.
- Sulfoacetate [extracellular space] <-> Sulfoacetate [periplasm]. Sulfoaceate transport via diffusion (extracellular to periplasm), encoded by WP_081452454.1 or WP_081452822.1.
- D-tartrate [extracellular space] <-> D-tartrate [periplasm]. D-tartrate transport via diffusion (extracellular to periplasm), no gene assigned.
- Taurine [extracellular space] <-> Taurine [periplasm]. Taurine transport via diffusion (extracellular to periplasm), encoded by WP_081452454.1 or WP_081452822.1.
- Thiosulfate [extracellular space] <-> Thiosulfate [periplasm]. Thiosulfate transport via diffusion (extracellular to periplasm), encoded by WP_081452454.1 or WP_081452822.1.
- L-Valine [extracellular space] <-> L-Valine [periplasm]. L-valine transport via diffusion (extracellular to periplasm), encoded by WP_081452454.1 or WP_081452822.1.
- L-Xylulose [extracellular space] <-> L-Xylulose [periplasm]. L-xylulose transport via diffusion (extracellular to periplasm), no gene assigned.
- Zinc [extracellular space] <-> Zinc [periplasm]. Zinc (Zn+2) transport via diffusion (extracellular to periplasm), encoded by WP_081452454.1 or WP_081452822.1.

Subsystem: Transport, Outer Membrane Porin